A KEGG organism pathway
Organism: Vibrio sp. EJY3 (Prokaryotes > Bacteria > other Gammaproteobacteria > Vibrio)
The steps and any description are KEGG's general ones. This genome's genes are matched to them by orthology.

[Reactions]
* 5-Oxoproline => L-Glutamate. ATP + 5-Oxoproline + 2 H2O <=> ADP + Orthophosphate + L-Glutamate (R00251, EC 3.5.2.9). Catalysed by 5-oxoprolinase (ATP-hydrolysing) subunit A: VEJY3_19881; 5-oxoprolinase (ATP-hydrolysing) subunit C: VEJY3_19891.
* Glutathione => Cys-Gly + L-Glutamate. Glutathione + H2O <=> Cys-Gly + L-Glutamate (R00494, EC 3.4.19.13). Catalysed by gamma-glutamyltranspeptidase / glutathione hydrolase: VEJY3_15170.
* Glutathione + L-Amino acid => (5-L-Glutamyl)-L-amino acid + Cys-Gly. Glutathione + L-Amino acid <=> Cys-Gly + (5-L-Glutamyl)-L-amino acid (R01262, EC 2.3.2.2). Catalysed by gamma-glutamyltranspeptidase / glutathione hydrolase: VEJY3_15170.
* R-S-Glutathione => R-S-Cysteinylglycine + L-Glutamate. R-S-Glutathione + H2O <=> R-S-Cysteinylglycine + L-Glutamate (R03916, EC 2.3.2.2). Catalysed by gamma-glutamyltranspeptidase / glutathione hydrolase: VEJY3_15170.

The pathway described above: Glutathione metabolism - Vibrio sp. EJY3
KEGG pathway vej00480
Class: Metabolism > Metabolism of other amino acids

[Modules complete in this genome]
* Glutathione biosynthesis, glutamate => glutathione (M00118)
